Organism: Mus musculus
Category: Metabolite Pathway / Metabolic
Propagated by homology from PW000165

Description:
The electron transport chain in mitochondria leads to the transport of hydrogen ions across the inner membrane of the mitochndria, and this proton gradient is eventually used in the production of ATP. Electrons travel down a chain of electron carriers in the inner mitochondrial membrane, ending with oxygen. The outer membrane of the mitochondrion is permeable to ions and other small molecules and nothing in this pathway requires a specific transporter to enter into the intermembrane space. However, the inner membrane is only permeable to water, oxygen and carbon dioxide, and all other molecules, including protons, require transport proteins. Phosphate is able to enter the mitochondrial matrix via the glucose-6-phosphate translocase, and ADP is able to enter the matrix as ATP leaves it via the ADP/ATP translocase 1 protein. Electrons donated by NADH can enter the electron transport chain as NADH dehydrogenase, known as complex I, facilitates their transfer to ubiquinone, also known as coenzyme Q10. As this occurs, the coenzyme Q10 becomes reduced to form ubiquinol, and protons are pumped from the intermembrane space to the matrix. Lower energy electrons can also be donated to complex II, which includes succinate dehydrogenase and contains FAD. These electrons move from succinic acid to the FAD in the enzyme complex, and then to coenzyme Q10, which is reduced to ubiquinol. Throughout this, succinic acid from the citric acid cycle is converted to fumaric acid, which then returns to the citric acid cycle. This step, unlike the others in the electron transport chain, does not result in any protons being pumped from the matrix to the intermembrane space. Regardless of which complex moved the electrons to coenzyme Q10, the cytochrome b-c1 complex, also known as complex III, catalyzes the movement of electrons from ubiquinol to cytochrome c, oxidizing ubiquinol to ubiquinone and reducing cytochrome c. This process also leads to the pumping of hydrogen ions into the intermembrane space. Finally, the transfer of electrons from the reduced cytochrome c is catalyzed by cytochrome c oxidase, also known as complex IV of the electron transport chain. This reaction oxidizes cytochrome c for further electron transport, and transfers the electrons to oxygen, forming molecules of water. This reaction also allows protons to be pumped across the membrane. The proton gradient that is built up through the electron transport chain allows protons to flow through the ATP synthase proteins in the mitochondrial inner membrane, providing the energy required to synthesize ATP from ADP.

Steps:
1. Transport: Phosphate [Cytosol] => Phosphate [Mitochondrial Outer Membrane]
2. Transport: Adenosine diphosphate [Mitochondrial Outer Membrane] + Adenosine triphosphate [Mitochondrial Matrix] => Adenosine triphosphate [Mitochondrial Outer Membrane] + Adenosine diphosphate [Mitochondrial Matrix]
3. Transport: Phosphate [Mitochondrial Outer Membrane] => Phosphate [Mitochondrial Matrix]
4. Transport: Adenosine diphosphate [Cytosol] => Adenosine diphosphate [Mitochondrial Outer Membrane]
5. Transport: Adenosine triphosphate [Mitochondrial Outer Membrane] => Adenosine triphosphate [Cytosol]
6. Cytochrome c [Mitochondrial Matrix] + Hydrogen Ion [Mitochondrial Matrix] + Water [Mitochondrial Matrix] => Cytochrome c [Mitochondrial Matrix] + Oxygen [Mitochondrial Intermembrane Space] + Hydrogen Ion [Mitochondrial Matrix] + Hydrogen Ion [Mitochondrial Intermembrane Space]; EC 1.9.3.1
7. NAD + D-Glyceraldehyde 3-phosphate => Phosphate + NADH + Glyceric acid 1,3-biphosphate; enzyme: Glyceraldehyde-3-phosphate dehydrogenase (Gapdhs); in Cytosol
8. Ubiquinol-8 [Mitochondrial Inner Membrane] + Hydrogen Ion [Mitochondrial Matrix] + Cytochrome c [Mitochondrial Matrix] => Coenzyme Q10 [Mitochondrial Inner Membrane] + Hydrogen Ion [Mitochondrial Intermembrane Space] + Cytochrome c [Mitochondrial Matrix]
9. Coenzyme Q10 + Succinic acid => Ubiquinol-8 + Fumaric acid; enzyme: Succinate dehydrogenase (Sdhd, Sdhc, Sdhb, Sdha); EC 1.3.5.1; in Mitochondrial Inner Membrane
10. Coenzyme Q10 + Glycerol 3-phosphate => Ubiquinol-8 + Dihydroxyacetone phosphate; EC 1.1.5.3; in Mitochondrial Intermembrane Space
11. Transport: Dihydroxyacetone phosphate [Mitochondrial Intermembrane Space] => Dihydroxyacetone phosphate [Cytosol]
12. Dihydroxyacetone phosphate + NADH => NAD + Glycerol 3-phosphate; enzyme: Glycerol-3-phosphate dehydrogenase [NAD(+)], cytoplasmic (Gpd1); EC 1.1.1.8; in Cytosol
13. Transport: Glycerol 3-phosphate [Mitochondrial Intermembrane Space] => Glycerol 3-phosphate [Cytosol]

Linked pathways:
Citric Acid Cycle (SMP0000057) via Succinic acid, Fumaric acid; Gluconeogenesis (SMP0000128) via Glyceric acid 1,3-biphosphate, D-Glyceraldehyde 3-phosphate

Proteins:
Succinate dehydrogenase [ubiquinone] flavoprotein subunit, mitochondrial (Sdha, Q8K2B3); Succinate dehydrogenase [ubiquinone] iron-sulfur subunit, mitochondrial (Sdhb, Q9CQA3); Succinate dehydrogenase [ubiquinone] cytochrome b small subunit, mitochondrial (Sdhd, Q9CXV1); Succinate dehydrogenase cytochrome b560 subunit, mitochondrial (Sdhc, Q9CZB0); Glyceraldehyde-3-phosphate dehydrogenase, testis-specific (Gapdhs, Q64467); Glycerol-3-phosphate dehydrogenase [NAD(+)], cytoplasmic (Gpd1, P13707)

Metabolites:
Adenosine diphosphate; Adenosine triphosphate; Coenzyme Q10; D-Glyceraldehyde 3-phosphate; Dihydroxyacetone phosphate; Fumaric acid; Glyceric acid 1,3-biphosphate; Glycerol 3-phosphate; Hydrogen Ion; NAD; NADH; Oxygen; Phosphate; Succinic acid; Ubiquinol-8; Water

References:
PMID 8951039, PMID 8772729, PMID 16141072

Pathway: Mitochondrial Electron Transport Chain (SMP0063648, PW064626)